Alanine, aspartate and glutamate metabolism in unclassified Christensenellaceae-Catabacteriaceae (metagenomic species pangenome msp_1319)
Subsystem of Gut microbiome atlas model msp_1319, a genome-scale metabolic model of unclassified Christensenellaceae-Catabacteriaceae (metagenomic species pangenome msp_1319). It holds 11 reactions.
The model file names no subsystems; reactions are grouped by the subsystem or pathway that their identifiers have in BiGG, VMH, KEGG or MetaCyc, so a group may be only a fragment of its pathway.

reaction | equation | compartment | EC | gene rule | PMID
L-Glutamate:NADP+ oxidoreductase (deaminating) | NADPH + NH3 + 2-Oxoglutarate + H+ => H2O + NADP + L-Glutamate | cytosol | 1.4.1.3, 1.4.1.4 | - | -
L-Glutamate:ammonia ligase (ADP-forming) | ATP + NH3 + L-Glutamate => ADP + Phosphate + L-Glutamine + H+ | cytosol | 6.3.1.2 | - | -
L-Glutamate:NADP+ oxidoreductase (transaminating) | NADPH + 2-Oxoglutarate + L-Glutamine + H+ => NADP + 2 L-Glutamate | cytosol | 1.4.1.13 | - | -
L-Aspartate:2-oxoglutarate aminotransferase | 2-Oxoglutarate + L-Aspartate <=> L-Glutamate + Oxaloacetate | cytosol | 2.6.1.1 | - | -
4-Aminobutanoate:2-oxoglutarate aminotransferase | 2-Oxoglutarate + GABA <=> L-Glutamate + 4-Oxobutanoate | cytosol | 2.6.1.19 | - | -
L-Glutamine:D-fructose-6-phosphate aminotransferase (hexose | L-Glutamine + D-fructose-6-phosphate => L-Glutamate + D-Glucosamine phosphate | cytosol | 2.6.1.16 | - | -
L-Alanine:NAD+ oxidoreductase (deaminating) | NADH + NH3 + Pyruvate + H+ => H2O + NAD + L-Alanine | cytosol | 1.4.1.1 | - | -
L-Aspartate:ammonia ligase (AMP-forming) | ATP + NH3 + L-Aspartate => PPi + AMP + L-Asparagine | cytosol | 6.3.1.1 | - | -
L-Asparagine amidohydrolase | H2O + L-Asparagine => NH3 + L-Aspartate | cytosol | 3.5.1.1, 3.5.1.38 | - | -
L-Citrulline:L-aspartate ligase (AMP-forming) | ATP + L-Aspartate + Citrulline <=> PPi + AMP + L-Argininosuccinate | cytosol | 6.3.4.5 | - | -
N-(L-Argininosuccinate) arginie-lyase | L-Argininosuccinate => L-Arginine + Fumarate | cytosol | 4.3.2.1 | - | -